Lanosterol biosynthesis in Colletotrichum trifolii

Class: Terpene metabolism. Proteins placed by automatic annotation (unreviewed entries).

Sub-pathway: lanosterol from farnesyl diphosphate
Step 1 of 3: squalene synthase (EC 2.5.1.21). Genes: erg-6 (CTRI78_v007615, A0A4R8RE27)
  2 (2E,6E)-farnesyl diphosphate + NADPH + H(+) = squalene + 2 diphosphate + NADP(+) [RHEA:32295]
  2 (2E,6E)-farnesyl diphosphate + NADH + H(+) = squalene + 2 diphosphate + NAD(+) [RHEA:32299]
Step 2 of 3: squalene monooxygenase (EC 1.14.14.17). Genes: ERG1 (CTRI78_v000151, A0A4R8RST5)
  squalene + reduced [NADPH--hemoprotein reductase] + O2 = (S)-2,3-epoxysqualene + oxidized [NADPH--hemoprotein reductase] + H2O + H(+) [RHEA:25282]
